Organism: Chinchilla lanigera
Source: Rat Genome Database Pathway Ontology annotations
Evidence codes: ISO sequence orthology

Genes annotated directly: ISO from SMPDB (14):
- Cpt2 (carnitine palmitoyltransferase 2)
- Acadm (acyl-CoA dehydrogenase medium chain)
- Gcdh (glutaryl-CoA dehydrogenase)
- Acaa2 (acetyl-CoA acyltransferase 2)
- Hadha (hydroxyacyl-CoA dehydrogenase trifunctional multienzyme complex subunit alpha)
- Cpt1a (carnitine palmitoyltransferase 1A)
- Acsl1 (acyl-CoA synthetase long chain family member 1)
- Acadvl
- Acadl (acyl-CoA dehydrogenase long chain)
- Acat1 (acetyl-CoA acetyltransferase 1)
- Hadhb (hydroxyacyl-CoA dehydrogenase trifunctional multienzyme complex subunit beta)
- Acads (acyl-CoA dehydrogenase short chain)
- Acadsb (acyl-CoA dehydrogenase short/branched chain)
- Echs1 (enoyl-CoA hydratase, short chain 1)

Pathway: very long-chain acyl-CoA dehydrogenase deficiency pathway
VLCAD deficiency is due to alterations in fatty acid beta oxidation pathway. It is an inherited metabolic disease due to mutations in the ACADVL gene. It appears in infancy or early childhood and is manifested  as lack of energy and muscle weakness.
Identifier: PW:0001594
Synonyms: VLCAD deficiency pathway
Parent terms: is a musculoskeletal disease pathway; is a inborn error of lipid metabolism pathway
